Organism: Slackia piriformis YIT 12062. Proteins placed by automatic annotation (unreviewed entries).

Sub-pathway: dUMP from dCTP (dUTP route)
Step 2 of 2: dUTP diphosphatase (EC 3.6.1.23). Genes: dut (HMPREF9451_00603, K0YXH7)
  dUTP + H2O = dUMP + diphosphate + H(+) [RHEA:10248]

Pathway: dUMP biosynthesis (pyrimidine metabolism) in Slackia piriformis YIT 12062.
